1,6-anhydro-N-acetylmuramate degradation in Glacieibacterium frigidum

Class: Amino-sugar metabolism. Proteins placed by automatic annotation (unreviewed entries).

Member: anhydro-N-acetylmuramic acid kinase (EC 2.7.1.170). Genes: anmK (FMM06_14685, A0A552U9P2)
  1,6-anhydro-N-acetyl-beta-muramate + ATP + H2O = N-acetyl-D-muramate 6-phosphate + ADP + H(+) [RHEA:24952]
